Heme A biosynthesis in Sphingobium algorifonticola

Class: Porphyrin-containing compound metabolism. Proteins placed by automatic annotation (unreviewed entries).

Sub-pathway: heme A from heme O
Step 1 of 1: heme a synthase (EC 1.17.99.9). Genes: ctaA (ENE74_12725, A0A437J5S6)
  Fe(II)-heme o + 2 A + H2O = Fe(II)-heme a + 2 AH2 [RHEA:63388]
